Glycolysis in Prauserella marina DSM 45268
Subsystem of EMBL GEMs Prauserella marina DSM 45268, a genome-scale metabolic model of Prauserella marina DSM 45268. It holds 3 reactions and 2 genes.
The model file names no subsystems; reactions are grouped by the subsystem or pathway that their identifiers have in BiGG, VMH, KEGG or MetaCyc, so a group may be only a fragment of its pathway.

reaction | equation | compartment | EC | gene rule | PMID
2DHGLCK: Dehydrogluconokinase | ATP + 2 H+ + 2-Dehydro-D-gluconate → ADP + 6-Phospho-2-dehydro-D-gluconate | cytosol | 2.7.1.13 | WP_091797830.1 | -
PGLCNDH: Phosphogluconate 2 dehydrogenase | Nicotinamide adenine dinucleotide phosphate - reduced + 6-Phospho-2-dehydro-D-gluconate ⇌ 6-Phospho-D-gluconate + 2 H+ + Nicotinamide adenine dinucleotide phosphate | cytosol | 1.1.1.43 | WP_091795049.1 | -
GADktpp | Flavin adenine dinucleotide oxidized [cytosol] + D-Gluconate [periplasm] ⇌ Flavin adenine dinucleotide reduced [cytosol] + 2-Dehydro-D-gluconate [periplasm] | several | 1.1.99.3 | - | -